A KEGG organism pathway
Organism: Butyrate-producing bacterium SS3/4 (Prokaryotes > Bacteria > Clostridia > unclassified Eubacteriales)
Projected from a reference pathway through KEGG orthologs, so not all of it need apply to this organism.

Reactions
  Propanoyl-CoA <=> Propenoyl-CoA. Electron-transferring flavoprotein + Propanoyl-CoA <=> Reduced electron-transferring flavoprotein + Propenoyl-CoA (R04432, EC 1.3.8.1). Catalysed by butyryl-CoA dehydrogenase: CK3_18870, CK3_30740.
  3-Ureidopropionate <=> beta-Alanine. 3-Ureidopropionate + H2O <=> beta-Alanine + CO2 + Ammonia (R00905, EC 3.5.1.6). Catalysed by beta-ureidopropionase: CK3_24770; beta-ureidopropionase / N-carbamoyl-L-amino-acid hydrolase: CK3_06300, CK3_06330, CK3_30780.

This pathway is beta-Alanine metabolism - Butyrate-producing bacterium SS3/4.
KEGG pathway bprs00410
Class: Metabolism > Metabolism of other amino acids
